Heme O biosynthesis in Jannaschia rubra

Class: Porphyrin-containing compound metabolism. Proteins placed by automatic annotation (unreviewed entries).

Sub-pathway: heme O from protoheme
Step 1 of 1: heme o synthase (EC 2.5.1.141). Genes: ctaB (JAN5088_00263, A0A0M6XN07)
  heme b + (2E,6E)-farnesyl diphosphate + H2O = Fe(II)-heme o + diphosphate [RHEA:28070]
